Putative Transporters in Mycobacterium kansasii ATCC 12478
Subsystem of EMBL GEMs Mycobacterium kansasii ATCC 12478, a genome-scale metabolic model of Mycobacterium kansasii ATCC 12478. It holds 3 reactions and 1 gene.
The model file names no subsystems; reactions are grouped by the subsystem or pathway that their identifiers have in BiGG, VMH, KEGG or MetaCyc, so a group may be only a fragment of its pathway.

1. Cyanate transport via proton symport (CYNTt2)
   Cyanate [extracellular space] + H+ [extracellular space] -> Cyanate [cytosol] + H+ [cytosol]

2. 3-hydroxycinnamic acid transport via proton symport, reversible (HCINNMt2r)
   3-hydroxycinnamic acid [extracellular space] + H+ [extracellular space] <-> 3-hydroxycinnamic acid [cytosol] + H+ [cytosol]
   Genes: MKAN_RS19430 [WP_023371199_1]

3. 3-(3-hydroxyphenyl)propionate transport via proton symport, reversible (HPPPNt2r)
   3-(3-hydroxy-phenyl)propionate [extracellular space] + H+ [extracellular space] <-> 3-(3-hydroxy-phenyl)propionate [cytosol] + H+ [cytosol]
   Genes: MKAN_RS19430 [WP_023371199_1]